IMP biosynthesis via salvage pathway in Agrocybe pediades

Class: Purine metabolism. Proteins placed by automatic annotation (unreviewed entries).

Other members. Genes: D9613_006204 (A0A8H4QVU9)
